# Homologous recombination - Aeromonas hydrophila MX16A
KEGG pathway aaj03440
Organism: Aeromonas hydrophila MX16A (Prokaryotes > Bacteria > other Gammaproteobacteria > Aeromonas)
Projected from a reference pathway through KEGG orthologs, so not all of it need apply to this organism.
Class: Genetic Information Processing > Replication and repair

Genes
BOQ57_16745: single-stranded-DNA-specific exonuclease RecJ [K07462; EC 3.1.-.-]
BOQ57_20635: single-stranded DNA-binding protein [K03111]
BOQ57_22260: DNA replication/repair protein RecF [K03629]
BOQ57_03970: DNA repair protein RecO [K03584]
BOQ57_12765: recombination protein RecR [K06187]
BOQ57_19420: recombinase RecA [K03553]
BOQ57_00845: DNA polymerase I [K02335; EC 2.7.7.7]
BOQ57_19030: Holliday junction DNA helicase RuvA [K03550]
BOQ57_19025: Holliday junction DNA helicase RuvB [K03551; EC 5.6.2.4]
BOQ57_06320: crossover junction endodeoxyribonuclease RuvC [K01159; EC 3.1.21.10]
BOQ57_01315: ATP-dependent DNA helicase RecG [K03655; EC 5.6.2.4]
BOQ57_19275: transcriptional regulator [K03655; EC 5.6.2.4]
BOQ57_20730: exodeoxyribonuclease V subunit beta [K03582; EC 3.1.11.5]
BOQ57_20735: exodeoxyribonuclease V subunit gamma [K03583; EC 3.1.11.5]
BOQ57_20725: exodeoxyribonuclease V subunit alpha [K03581; EC 3.1.11.5]
BOQ57_05770: DNA polymerase III subunit alpha [K02337; EC 2.7.7.7]
BOQ57_22265: DNA polymerase III subunit beta [K02338; EC 2.7.7.7]
BOQ57_11605: DNA polymerase III subunit gamma/tau [K02343; EC 2.7.7.7]
BOQ57_16650: DNA polymerase III subunit delta [K02340; EC 2.7.7.7]
BOQ57_11030: DNA polymerase III subunit delta' [K02341; EC 2.7.7.7]
BOQ57_07605: DNA polymerase III subunit epsilon [K02342; EC 2.7.7.7]
BOQ57_12390: DNA polymerase III subunit epsilon [K02342; EC 2.7.7.7]
BOQ57_09440: hypothetical protein [K02345; EC 2.7.7.7]
BOQ57_19340: DNA polymerase III subunit chi [K02339; EC 2.7.7.7]
BOQ57_03555: hypothetical protein [K02344; EC 2.7.7.7]
BOQ57_21670: primosomal protein N' [K04066; EC 5.6.2.4]
BOQ57_18150: hypothetical protein [K02317]
